Organism: Flavobacterium rivuli WB 3.3-2 = DSM 21788. Proteins placed by automatic annotation (unreviewed entries).

Sub-pathway: 2-hydroxy-3-oxobutyl phosphate from D-ribulose 5-phosphate
Step 1 of 1: 3,4-dihydroxy-2-butanone-4-phosphate synthase (EC 4.1.99.12). Genes: ribB (Q765_00745, A0A0A2MAH4)
  D-ribulose 5-phosphate = (2S)-2-hydroxy-3-oxobutyl phosphate + formate + H(+) [RHEA:18457]

Sub-pathway: 5-amino-6-(D-ribitylamino)uracil from GTP
Step 2 of 4: diaminohydroxyphosphoribosylaminopyrimidine deaminase (EC 3.5.4.26); 5-amino-6-(5-phosphoribosylamino)uracil reductase (EC 1.1.1.193). Genes: Q765_20215 (A0A0A2LXJ0)
  2,5-diamino-6-hydroxy-4-(5-phosphoribosylamino)-pyrimidine + H2O + H(+) = 5-amino-6-(5-phospho-D-ribosylamino)uracil + NH4(+) [RHEA:21868]
  5-amino-6-(5-phospho-D-ribitylamino)uracil + NADP(+) = 5-amino-6-(5-phospho-D-ribosylamino)uracil + NADPH + H(+) [RHEA:17845]

Sub-pathway: riboflavin from 2-hydroxy-3-oxobutyl phosphate and 5-amino-6-(D-ribitylamino)uracil
Step 1 of 2: 6,7-dimethyl-8-ribityllumazine synthase (EC 2.5.1.78). Genes: ribH (Q765_04040, A0A0A2M9C4)
  (2S)-2-hydroxy-3-oxobutyl phosphate + 5-amino-6-(D-ribitylamino)uracil = 6,7-dimethyl-8-(1-D-ribityl)lumazine + phosphate + 2 H2O + H(+) [RHEA:26152]

Pathway: riboflavin biosynthesis (cofactor biosynthesis) in Flavobacterium rivuli WB 3.3-2 = DSM 21788.
